Organism: Kutzneria kofuensis. Proteins placed by automatic annotation (unreviewed entries).

Member: N-acetylmuramic acid 6-phosphate etherase (EC 4.2.1.126). Genes: murQ (BJ998_003542, A0A7W9KGU7)
  N-acetyl-D-muramate 6-phosphate + H2O = N-acetyl-D-glucosamine 6-phosphate + (R)-lactate [RHEA:26410]

Pathway: N-acetylmuramate degradation (amino-sugar metabolism) in Kutzneria kofuensis.
